One subsystem of Path2Models BMID000000141130, a genome-scale metabolic model of Leuconostoc sp. (strain C2): 1 reaction and 1 gene.
The model assigns no subsystems; reactions are grouped by the KEGG pathway of their KEGG reaction, so a group may be only a fragment of its pathway. Arrows are two-way because the pipeline did not curate directions.

1. delta2-isopentenyl-diphosphate:tRNA isopentenyltransferase, EC 2.5.1.75, 2.5.1.8
   Dimethylallyl diphosphate + polynucleotide <-> diphosphate(3-) + tRNA containing 6-isopentenyladenosine  (intracellular)
   Genes: LGMK_00060

Subsystem: Zeatin biosynthesis